A KEGG organism pathway
Organism: Janthinobacterium svalbardensis (Prokaryotes > Bacteria > Betaproteobacteria > Janthinobacterium)
Genes are placed on KEGG's reference pathway by orthology. The organism may not use every step.

## Reaction sequence 1
1) L-Arginine => N2-Succinyl-L-arginine. Succinyl-CoA + L-Arginine <=> CoA + N2-Succinyl-L-arginine (R00832, EC 2.3.1.109). Catalysed by arginine N-succinyltransferase: astA (CNX70_27490), CNX70_27495.
2) N2-Succinyl-L-arginine => N2-Succinyl-L-ornithine. N2-Succinyl-L-arginine + 2 H2O <=> N2-Succinyl-L-ornithine + CO2 + 2 Ammonia (R04189, EC 3.5.3.23). Catalysed by succinylarginine dihydrolase: astB (CNX70_27480).
3) N2-Succinyl-L-ornithine => N-Succinyl-L-glutamate 5-semialdehyde. N2-Succinyl-L-ornithine + 2-Oxoglutarate <=> N-Succinyl-L-glutamate 5-semialdehyde + L-Glutamate (R04217, EC 2.6.1.81). Catalysed by succinylornithine aminotransferase: CNX70_27500.
4) N-Succinyl-L-glutamate 5-semialdehyde => N-Succinyl-L-glutamate. N-Succinyl-L-glutamate 5-semialdehyde + NAD+ + H2O <=> N-Succinyl-L-glutamate + NADH + H+ (R05049, EC 1.2.1.71). Catalysed by succinylglutamic semialdehyde dehydrogenase: astD (CNX70_27485).
5) N-Succinyl-L-glutamate => L-Glutamate. N-Succinyl-L-glutamate + H2O <=> L-Glutamate + Succinate (R00411, EC 3.5.1.96). Catalysed by succinylglutamate desuccinylase: CNX70_27470.

## Reaction sequence 2
1) L-Glutamate => L-Glutamyl 5-phosphate. ATP + L-Glutamate <=> ADP + L-Glutamyl 5-phosphate (R00239, EC 2.7.2.11). Catalysed by glutamate 5-kinase: CNX70_06350.
2) L-Glutamyl 5-phosphate => L-Glutamate 5-semialdehyde. L-Glutamate 5-semialdehyde + Orthophosphate + NADP+ <=> L-Glutamyl 5-phosphate + NADPH + H+ (R03313, EC 1.2.1.41). Catalysed by glutamate-5-semialdehyde dehydrogenase: CNX70_27040.
3) L-Glutamate 5-semialdehyde <=> (S)-1-Pyrroline-5-carboxylate. L-Glutamate 5-semialdehyde <=> (S)-1-Pyrroline-5-carboxylate + H2O (R03314). Non-enzymatic.
4) (S)-1-Pyrroline-5-carboxylate <=> L-Proline. L-Proline + NADP+ <=> (S)-1-Pyrroline-5-carboxylate + NADPH + H+ (R01251, EC 1.5.1.2). Catalysed by pyrroline-5-carboxylate reductase: CNX70_05325.

## Reaction sequence 3
1) L-Proline => (S)-1-Pyrroline-5-carboxylate. L-Proline + Quinone <=> (S)-1-Pyrroline-5-carboxylate + Hydroquinone (R01253, EC 1.5.5.2). Catalysed by RHH-type transcriptional regulator, proline utilization regulon repressor / proline dehydrogenase / delta 1-pyrroline-5-carboxylate dehydrogenase: putA (CNX70_01585).
2) (S)-1-Pyrroline-5-carboxylate <=> L-Glutamate 5-semialdehyde. L-Glutamate 5-semialdehyde <=> (S)-1-Pyrroline-5-carboxylate + H2O (R03314). Non-enzymatic.
3) L-Glutamate 5-semialdehyde => L-Glutamate. L-Glutamate 5-semialdehyde + NADP+ + H2O <=> L-Glutamate + NADPH + H+ (R13148, EC 1.2.1.88). Catalysed by RHH-type transcriptional regulator, proline utilization regulon repressor / proline dehydrogenase / delta 1-pyrroline-5-carboxylate dehydrogenase: putA.

## Reaction sequence 4 (genes listed for only part of it)
1) L-Arginine => Agmatine. L-Arginine <=> Agmatine + CO2 (R00566, EC 4.1.1.19). Catalysed by arginine decarboxylase: CNX70_17595.
2) Agmatine => Putrescine. Reaction R01157. No gene is listed for this step.
3) New starting compound: S-Adenosyl-L-methionine => S-Adenosylmethioninamine. S-Adenosyl-L-methionine + H+ <=> S-Adenosylmethioninamine + CO2 (R00178, EC 4.1.1.50). Catalysed by S-adenosylmethionine decarboxylase: speD (CNX70_01715).
4) S-Adenosylmethioninamine + Putrescine => Spermidine. S-Adenosylmethioninamine + Putrescine <=> 5'-Methylthioadenosine + Spermidine (R01920, EC 2.5.1.16). Catalysed by spermidine synthase: CNX70_01735, CNX70_12305.

## Further reactions
* N4-Acetylaminobutanal => 4-Acetamidobutanoate. N4-Acetylaminobutanal + NAD+ + H2O <=> 4-Acetamidobutanoate + NADH + H+ (R05050, EC 1.2.1.3). Catalysed by aldehyde dehydrogenase (NAD+): CNX70_06050.
* (S)-1-Pyrroline-5-carboxylate <=> L-Proline. L-Proline + NAD+ <=> (S)-1-Pyrroline-5-carboxylate + NADH + H+ (R01248, EC 1.5.1.2). Catalysed by pyrroline-5-carboxylate reductase: CNX70_05325.
* 4-Guanidinobutanamide => 4-Guanidinobutanoate. 4-Guanidinobutanamide + H2O <=> 4-Guanidinobutanoate + Ammonia (R03180, EC 3.5.1.4). Catalysed by amidase: CNX70_11175, CNX70_15300.
* 4-Guanidinobutanal => 4-Guanidinobutanoate. 4-Guanidinobutanal + NAD+ + H2O <=> 4-Guanidinobutanoate + NADH + H+ (R03177, EC 1.2.1.54). Catalysed by 4-guanidinobutyraldehyde dehydrogenase / NAD-dependent aldehyde dehydrogenase: CNX70_26655.
* 4-Aminobutyraldehyde => 4-Aminobutanoate. 4-Aminobutyraldehyde + NADP+ + H2O <=> 4-Aminobutanoate + NADPH + H+ (R01986, EC 1.2.1.3). Catalysed by aldehyde dehydrogenase (NAD+): CNX70_06050.
* 4-Aminobutyraldehyde => 4-Aminobutanoate. 4-Aminobutyraldehyde + NAD+ + H2O <=> 4-Aminobutanoate + NADH + H+ (R02549, EC 1.2.1.3, 1.2.1.-). Catalysed by aldehyde dehydrogenase (NAD+): CNX70_06050; 4-guanidinobutyraldehyde dehydrogenase / NAD-dependent aldehyde dehydrogenase: CNX70_26655.
* Putrescine => N-Acetylputrescine. Acetyl-CoA + Putrescine <=> CoA + N-Acetylputrescine (R01154, EC 2.3.1.57). Catalysed by diamine N-acetyltransferase: CNX70_17185.
* Putrescine => 4-Aminobutyraldehyde. Putrescine + Pyruvate <=> 4-Aminobutyraldehyde + L-Alanine (R08714, EC 2.6.1.113). Catalysed by putrescine---pyruvate transaminase: CNX70_26675.
* Creatinine <=> Creatine. Creatinine + H2O <=> Creatine (R01884, EC 3.5.2.10). Catalysed by creatinine amidohydrolase: CNX70_11920.
* Creatinine => N-Methylhydantoin. Creatinine + H2O <=> N-Methylhydantoin + Ammonia (R02922, EC 3.5.4.21). Catalysed by cytosine/creatinine deaminase: CNX70_24240.
* L-Glutamate 5-semialdehyde => L-Glutamate. L-Glutamate 5-semialdehyde + NAD+ + H2O <=> L-Glutamate + NADH + H+ (R00245, EC 1.2.1.88). Catalysed by RHH-type transcriptional regulator, proline utilization regulon repressor / proline dehydrogenase / delta 1-pyrroline-5-carboxylate dehydrogenase: putA.
* (S)-1-Pyrroline-5-carboxylate => L-Glutamate. (S)-1-Pyrroline-5-carboxylate + NAD+ + 2 H2O <=> L-Glutamate + NADH + H+ (R00707, EC 1.2.1.88). Catalysed by RHH-type transcriptional regulator, proline utilization regulon repressor / proline dehydrogenase / delta 1-pyrroline-5-carboxylate dehydrogenase: putA.
* L-1-Pyrroline-3-hydroxy-5-carboxylate => Hydroxyproline. Hydroxyproline + NAD+ <=> L-1-Pyrroline-3-hydroxy-5-carboxylate + NADH + H+ (R03291, EC 1.5.1.2). Catalysed by pyrroline-5-carboxylate reductase: CNX70_05325.
* L-1-Pyrroline-3-hydroxy-5-carboxylate => Hydroxyproline. Hydroxyproline + NADP+ <=> L-1-Pyrroline-3-hydroxy-5-carboxylate + NADPH + H+ (R03293, EC 1.5.1.2). Catalysed by pyrroline-5-carboxylate reductase: CNX70_05325.
* L-4-Hydroxyglutamate semialdehyde => L-erythro-4-Hydroxyglutamate. L-erythro-4-Hydroxyglutamate + NADH + H+ <=> L-4-Hydroxyglutamate semialdehyde + NAD+ + H2O (R05051, EC 1.2.1.88). Catalysed by RHH-type transcriptional regulator, proline utilization regulon repressor / proline dehydrogenase / delta 1-pyrroline-5-carboxylate dehydrogenase: putA.
* L-1-Pyrroline-3-hydroxy-5-carboxylate => L-erythro-4-Hydroxyglutamate. L-1-Pyrroline-3-hydroxy-5-carboxylate + NAD+ + 2 H2O <=> L-erythro-4-Hydroxyglutamate + NADH + H+ (R04444, EC 1.2.1.88). Catalysed by RHH-type transcriptional regulator, proline utilization regulon repressor / proline dehydrogenase / delta 1-pyrroline-5-carboxylate dehydrogenase: putA.
* L-1-Pyrroline-3-hydroxy-5-carboxylate => L-erythro-4-Hydroxyglutamate. L-1-Pyrroline-3-hydroxy-5-carboxylate + NADP+ + 2 H2O <=> L-erythro-4-Hydroxyglutamate + NADPH + H+ (R04445, EC 1.2.1.88). Catalysed by RHH-type transcriptional regulator, proline utilization regulon repressor / proline dehydrogenase / delta 1-pyrroline-5-carboxylate dehydrogenase: putA.
* Peptide => L-Proline. Peptide + H2O <=> L-Proline + Peptide (R00135, EC 3.4.11.5). Catalysed by proline iminopeptidase: pip (CNX70_02155).

This pathway is Arginine and proline metabolism - Janthinobacterium svalbardensis.
KEGG pathway jsv00330
Class: Metabolism > Amino acid metabolism

## Modules complete in this genome
* Proline biosynthesis, glutamate => proline (M00015)
* Arginine succinyltransferase pathway, arginine => glutamate (M00879)
* Proline degradation, proline => glutamate (M00970)
